EMBL GEMs Chitinophaga pinensis DSM 2588: Inorganic Ion Transport and Metabolism
Organism: Chitinophaga pinensis DSM 2588
24 reactions and 21 genes.
The model file names no subsystems; reactions are grouped by the subsystem or pathway that their identifiers have in BiGG, VMH, KEGG or MetaCyc, so a group may be only a fragment of its pathway.

- Cadmium [periplasm] => Cadmium [cytosol]. Cadmium (+2) transport in via permease (no H+), no gene assigned.
- H+ [cytosol] + 2 Chloride [periplasm] => 2 Chloride [cytosol] + H+ [periplasm]. Chloride transport out via proton antiport (2:1) (periplasm), encoded by WP_012788187.1 or WP_012788226.1.
- ATP [cytosol] + Co2+ [cytosol] + H2O [cytosol] => ADP [cytosol] + H+ [cytosol] + Phosphate [cytosol] + Co2+ [periplasm]. Cobalt (Co+2) ABC transporter (periplasm), encoded by WP_012790349.1.
- 4 Cu+ + 4 H+ + O2 => 4 Cu2+ + 2 H2O in the periplasm. Cuprous Oxidase (Cu+1) (EC 1.16.3), encoded by WP_012789963.1.
- Cu2+ [periplasm] => Cu2+ [cytosol]. Copper transport in via permease (no H+), no gene assigned.
- ATP [cytosol] + H2O [cytosol] + Fe2+ [periplasm] => ADP [cytosol] + Fe2+ [cytosol] + H+ [cytosol] + Phosphate [cytosol]. Iron (II) transport via ABC system (periplasm), encoded by WP_012788511.1 or WP_012790944.1.
- Enterochelin [periplasm] + H+ [periplasm] => H+ [cytosol] + Enterochelin [extracellular space]. Enterochelin transport (secretion periplasm), encoded by WP_012788284.1 or WP_012790320.1.
- 4 Fe2+ + 4 H+ + O2 => 4 Fe3+ + 2 H2O in the periplasm. Ferroxidase (EC 1.16.3.1), encoded by WP_012789963.1.
- ATP [cytosol] + H2O [cytosol] + Magnesium [periplasm] => ADP [cytosol] + H+ [cytosol] + Magnesium [cytosol] + Phosphate [cytosol]. Magnesium (Mg+2) ABC transporter (ubtake, periplasm) (EC 3.6.3.2), encoded by WP_012789673.1 or WP_012791696.1.
- Sodium [cytosol] + 2 H+ [periplasm] => 2 H+ [cytosol] + Sodium [periplasm]. Sodium proton antiporter (H:NA is 2) (periplasm), encoded by WP_012793765.1.
- Sodium [cytosol] + H+ [periplasm] => H+ [cytosol] + Sodium [periplasm]. Sodium transport out via proton antiport (cytoplasm to periplasm), encoded by WP_012787788.1 or WP_012789009.1 or WP_012791165.1 or WP_012792917.1 or WP_012794147.1.
- Ammonium [periplasm] <=> Ammonium [cytosol]. Ammonia reversible transport (periplasm), encoded by WP_012788215.1 (can also be spontaneous).
- Nitrite [cytosol] + Nitrate [periplasm] => Nitrate [cytosol] + Nitrite [periplasm]. Nitrate transport in via nitrite antiport (periplasm), no gene assigned.
- Nitric oxide [periplasm] <=> Nitric oxide [cytosol]. NO transport (diffusion), spontaneous (no gene).
- O2 [periplasm] <=> O2 [cytosol]. O2 transport via diffusion (periplasm), spontaneous (no gene).
- H+ [periplasm] + Phosphate [periplasm] <=> H+ [cytosol] + Phosphate [cytosol]. Phosphate reversible transport via symport (periplasm), encoded by WP_012787857.1.
- ATP [cytosol] + H2O [cytosol] + Salmochelin-S4-Fe-III [periplasm] => ADP [cytosol] + H+ [cytosol] + Phosphate [cytosol] + Salmochelin-S4-Fe-III [cytosol]. Salmochelin S4 Fe III transport via ABC system periplasm, no gene assigned.
- Reduced riboflavin + 2 Salmochelin-S4-Fe-III => 2 Fe2+ + 2 H+ + Riboflavin + 2 Salmochelin-S4 in the cytosol. Salmochelin S4 Fe III reduction Fe III unloading, no gene assigned.
- H+ [periplasm] + Salmochelin-S4 [periplasm] => H+ [cytosol] + Salmochelin-S4 [extracellular space]. Salmochelin S4 transport secretion periplasm, no gene assigned.
- ATP [cytosol] + H2O [cytosol] + Sulfate [periplasm] => ADP [cytosol] + H+ [cytosol] + Phosphate [cytosol] + Sulfate [cytosol]. Sulfate transport via ABC system (periplasm) (EC 3.6.3.25), no gene assigned.
- ATP [cytosol] + H2O [cytosol] + Thiosulfate [periplasm] => ADP [cytosol] + H+ [cytosol] + Phosphate [cytosol] + Thiosulfate [cytosol]. Thiosulfate transport via ABC system (periplasm) (EC 3.6.3.25), no gene assigned.
- ATP [cytosol] + H2O [cytosol] + Zinc [periplasm] => ADP [cytosol] + H+ [cytosol] + Phosphate [cytosol] + Zinc [cytosol]. Zinc (Zn+2) transport via ABC system (periplasm) (EC 3.6.3.5), no gene assigned.
- H+ [periplasm] + Potassium [periplasm] => H+ [cytosol] + Potassium [cytosol]. Potassium transport in via proton symport (periplasm), encoded by WP_012791110.1.
- Potassium [cytosol] + H+ [periplasm] => H+ [cytosol] + Potassium [periplasm]. Potassium transport out via proton antiport (periplasm), encoded by WP_012787788.1 or WP_012788228.1 or WP_012790976.1 or WP_012792917.1.